Gluconeogenesis in Methanoculleus thermophilus

Class: Carbohydrate biosynthesis. Proteins placed by automatic annotation (unreviewed entries).

Member: fructose-bisphosphatase (EC 3.1.3.11); fructose-bisphosphate aldolase (EC 4.1.2.13). Genes: fbp (SAMN04488571_103227, A0A1G8YVQ4)
  beta-D-fructose 1,6-bisphosphate + H2O = beta-D-fructose 6-phosphate + phosphate [RHEA:11064]
  beta-D-fructose 1,6-bisphosphate = D-glyceraldehyde 3-phosphate + dihydroxyacetone phosphate [RHEA:14729]
Member: pyruvate, water dikinase (EC 2.7.9.2). Genes: SAMN04488571_101450 (A0A1G8XK82), SAMN04488571_11326 (A0A1G9C8Q0)
  pyruvate + ATP + H2O = phosphoenolpyruvate + AMP + phosphate + 2 H(+) [RHEA:11364]
Member: triose-phosphate isomerase (EC 5.3.1.1). Genes: tpiA (SAMN04488571_10745, A0A1G9AWN7)
  D-glyceraldehyde 3-phosphate = dihydroxyacetone phosphate [RHEA:18585]
